phaeogem Hapterophycus canaliculatus MALE: incomplete reductive TCA cycle
Organism: Hapterophycus canaliculatus
5 reactions and 50 genes.

1. (S)-Malate hydro-lyase (FUMHYDR-RXN)
   (S)-malate ⇌ fumarate + H2O  (cytosol)
   Genes: (H_canaliculatus_M_contigs27522_1_1) or (H_canaliculatus_M_contigs9165_1_1 and H_canaliculatus_M_contigs9165_2_1 and H_canaliculatus_M_contigs47635_1_1) or (H_canaliculatus_M_contigs872_5_1) or (H_canaliculatus_M_contigs2542_1_1) or (H_canaliculatus_M_contigs9165_2_1 and H_canaliculatus_M_contigs47635_1_1) or (H_canaliculatus_M_contigs27085_1_1 and H_canaliculatus_M_contigs27522_1_1) or (H_canaliculatus_M_contigs9165_2_1 and H_canaliculatus_M_contigs9165_1_1 and H_canaliculatus_M_contigs40481_1_1 and H_canaliculatus_M_contigs2542_1_1 and H_canaliculatus_M_contigs47635_1_1) or (H_canaliculatus_M_contigs27085_1_1) or (H_canaliculatus_M_contigs40481_1_1 and H_canaliculatus_M_contigs2542_1_1) or (H_canaliculatus_M_contigs9165_1_1) or (H_canaliculatus_M_contigs40481_1_1) or (H_canaliculatus_M_contigs9165_2_1)

2. FRD (R601-RXN)
   a menaquinol + fumarate ⇌ a menaquinone + succinate  (cytosol)
   Genes: (H_canaliculatus_M_contigs11116_1_1) or (H_canaliculatus_M_contigs2056_1_1) or (H_canaliculatus_M_contigs4924_1_1) or (H_canaliculatus_M_contigs1494_1_1) or (H_canaliculatus_M_contigs32348_1_1 and H_canaliculatus_M_contigs11116_1_1 and H_canaliculatus_M_contigs51718_1_1) or (H_canaliculatus_M_contigs68533_1_1) or (H_canaliculatus_M_contigs49291_1_1) or (H_canaliculatus_M_contigs43380_1_1) or (H_canaliculatus_M_contigs33794_1_1) or (H_canaliculatus_M_contigs63504_1_1 and H_canaliculatus_M_contigs42719_1_1) or (H_canaliculatus_M_contigs53239_1_1) or (H_canaliculatus_M_contigs2056_1_1 and H_canaliculatus_M_contigs68533_1_1 and H_canaliculatus_M_contigs63504_1_1 and H_canaliculatus_M_contigs42719_1_1 and H_canaliculatus_M_contigs33794_1_1) or (H_canaliculatus_M_contigs4924_1_1 and H_canaliculatus_M_contigs49291_1_1) or (H_canaliculatus_M_contigs32348_1_1 and H_canaliculatus_M_contigs43380_1_1 and H_canaliculatus_M_contigs51718_1_1 and H_canaliculatus_M_contigs11116_1_1) or (H_canaliculatus_M_contigs63504_1_1)

3. Succinate:CoA ligase (ADP-forming) (SUCCCOASYN-RXN)
   succinate + coenzyme A + ATP ⇌ succinyl-CoA + ADP + phosphate  (cytosol)
   Genes: (H_canaliculatus_M_contigs22290_1_1 and H_canaliculatus_M_contigs52533_1_1 and H_canaliculatus_M_contigs31928_1_1) or (H_canaliculatus_M_contigs2309_1_1) or (H_canaliculatus_M_contigs35590_1_1) or (H_canaliculatus_M_contigs52533_1_1) or (H_canaliculatus_M_contigs31928_1_1) or (H_canaliculatus_M_contigs57842_1_1)

4. (S)-malate:NAD+ oxidoreductase (MALATE-DEH-RXN)
   (S)-malate + NAD+ ⇌ oxaloacetate + NADH + H+  (cytosol)
   Genes: (H_canaliculatus_M_contigs31590_1_1) or (H_canaliculatus_M_contigs25879_1_1 and H_canaliculatus_M_contigs9245_1_6) or (H_canaliculatus_M_contigs63224_1_1 and H_canaliculatus_M_contigs36254_1_1) or (H_canaliculatus_M_contigs25879_1_1) or (H_canaliculatus_M_contigs9245_1_6) or (H_canaliculatus_M_contigs63224_1_1 and H_canaliculatus_M_contigs16840_1_1 and H_canaliculatus_M_contigs16563_1_1 and H_canaliculatus_M_contigs36254_1_1) or (H_canaliculatus_M_contigs6700_1_1 and H_canaliculatus_M_contigs13845_1_1)

5. Pyruvate:carbon-dioxide ligase (ADP-forming) (PYRUVATE-CARBOXYLASE-RXN)
   pyruvate + hydrogencarbonate + ATP → H+ + oxaloacetate + ADP + phosphate  (cytosol)
   Genes: (H_canaliculatus_M_contigs21736_1_1 and H_canaliculatus_M_contigs38897_1_1 and H_canaliculatus_M_contigs51949_1_1) or (H_canaliculatus_M_contigs59092_1_1) or (H_canaliculatus_M_contigs21736_1_1 and H_canaliculatus_M_contigs51949_1_1) or (H_canaliculatus_M_contigs13219_1_1) or (H_canaliculatus_M_contigs23211_1_1 and H_canaliculatus_M_contigs46912_1_1) or (H_canaliculatus_M_contigs12795_1_1) or (H_canaliculatus_M_contigs38897_1_1 and H_canaliculatus_M_contigs51949_1_1 and H_canaliculatus_M_contigs21736_1_1 and H_canaliculatus_M_contigs46912_1_1 and H_canaliculatus_M_contigs23211_1_1) or (H_canaliculatus_M_contigs46912_1_1) or (H_canaliculatus_M_contigs53369_1_1) or (H_canaliculatus_M_contigs33032_1_1 and H_canaliculatus_M_contigs38192_1_1 and H_canaliculatus_M_contigs48212_1_1 and H_canaliculatus_M_contigs16180_1_1 and H_canaliculatus_M_contigs39394_1_1)

Genes: H_canaliculatus_M_contigs27522_1_1, H_canaliculatus_M_contigs9165_1_1, H_canaliculatus_M_contigs9165_2_1, H_canaliculatus_M_contigs47635_1_1, H_canaliculatus_M_contigs872_5_1, H_canaliculatus_M_contigs2542_1_1, H_canaliculatus_M_contigs27085_1_1, H_canaliculatus_M_contigs40481_1_1, H_canaliculatus_M_contigs31590_1_1, H_canaliculatus_M_contigs25879_1_1, H_canaliculatus_M_contigs9245_1_6, H_canaliculatus_M_contigs63224_1_1, H_canaliculatus_M_contigs36254_1_1, H_canaliculatus_M_contigs16840_1_1, H_canaliculatus_M_contigs16563_1_1, H_canaliculatus_M_contigs6700_1_1, H_canaliculatus_M_contigs13845_1_1, H_canaliculatus_M_contigs21736_1_1, H_canaliculatus_M_contigs38897_1_1, H_canaliculatus_M_contigs51949_1_1, H_canaliculatus_M_contigs59092_1_1, H_canaliculatus_M_contigs13219_1_1, H_canaliculatus_M_contigs23211_1_1, H_canaliculatus_M_contigs46912_1_1, H_canaliculatus_M_contigs12795_1_1, H_canaliculatus_M_contigs53369_1_1, H_canaliculatus_M_contigs33032_1_1, H_canaliculatus_M_contigs38192_1_1, H_canaliculatus_M_contigs48212_1_1, H_canaliculatus_M_contigs16180_1_1, H_canaliculatus_M_contigs39394_1_1, H_canaliculatus_M_contigs11116_1_1, H_canaliculatus_M_contigs2056_1_1, H_canaliculatus_M_contigs4924_1_1, H_canaliculatus_M_contigs1494_1_1, H_canaliculatus_M_contigs32348_1_1, H_canaliculatus_M_contigs51718_1_1, H_canaliculatus_M_contigs68533_1_1, H_canaliculatus_M_contigs49291_1_1, H_canaliculatus_M_contigs43380_1_1, H_canaliculatus_M_contigs33794_1_1, H_canaliculatus_M_contigs63504_1_1, H_canaliculatus_M_contigs42719_1_1, H_canaliculatus_M_contigs53239_1_1, H_canaliculatus_M_contigs22290_1_1, H_canaliculatus_M_contigs52533_1_1, H_canaliculatus_M_contigs31928_1_1, H_canaliculatus_M_contigs2309_1_1, H_canaliculatus_M_contigs35590_1_1, H_canaliculatus_M_contigs57842_1_1